Pathway: altered reverse cholesterol transport pathway
Species: Heterocephalus glaber
Database: Rat Genome Database Pathway Ontology annotations
Description: An impaired pathway of reverse cholesterol transport and efflux can pose a risk for the development of cardiovascular disease. This varies in severity and manifestation depending on which gene in the pathway is affected.
Identifier: PW:0000544
Parent terms: is a altered lipoprotein metabolic pathway; is a reverse cholesterol transport pathway; is a altered cholesterol transport pathway
Evidence codes: ISO sequence orthology

Genes annotated directly (1):
- Abca1 (ATP binding cassette subfamily A member 1): ISO PMID:11086027
